A KEGG organism pathway
Organism: Mahella australiensis (Prokaryotes > Bacteria > Clostridia > Mahella)
The steps and any description are KEGG's general ones. This genome's genes are matched to them by orthology.

[Reactions]
  3-Oxopropanoate => Acetyl-CoA. 3-Oxopropanoate + CoA + NAD+ <=> Acetyl-CoA + CO2 + NADH + H+ (R00705, EC 1.2.1.18, 1.2.1.27). Catalysed by malonate-semialdehyde dehydrogenase (acetylating) / methylmalonate-semialdehyde dehydrogenase: Mahau_2736.
  3-Oxopropanoate => Acetyl-CoA. 3-Oxopropanoate + CoA + NADP+ <=> Acetyl-CoA + CO2 + NADPH + H+ (R00706, EC 1.2.1.18). Catalysed by malonate-semialdehyde dehydrogenase (acetylating) / methylmalonate-semialdehyde dehydrogenase: Mahau_2736.
  3-Aminopropanal => beta-Alanine. 3-Aminopropanal + NAD+ + H2O <=> beta-Alanine + NADH + H+ (R00904, EC 1.2.1.3). Catalysed by aldehyde dehydrogenase (NAD+): Mahau_2111.
  4-Aminobutyraldehyde => 4-Aminobutanoate. 4-Aminobutyraldehyde + NAD+ + H2O <=> 4-Aminobutanoate + NADH + H+ (R02549, EC 1.2.1.3). Catalysed by aldehyde dehydrogenase (NAD+): Mahau_2111.

The pathway described above: beta-Alanine metabolism - Mahella australiensis
KEGG pathway mas00410
Class: Metabolism > Metabolism of other amino acids
